# Spdef
Organism: Rattus norvegicus (translated from human by orthology)
Identifier: B2RYE0

Regulation collected from pathway and interaction resources:
Signalling regulators without a cited paper, each activates Spdef: Mapk3 [Wang]
A0A0G2JSI8 induces transcription of Spdef [DoRothEA-reviews, ExTRI, DoRothEA confidence A; PMID 17483333, 17721441]
Binding partners, no direction known: A0A0G2JSI8 [CancerCellMap, Cui2007, HPRD, NetPath, SPIKE, Wang; PMID 10625666]; Nkx3-1 [BioGRID, HINT, HPRD, Lit-BM-17; PMID 18816836, 11809674]